A KEGG organism pathway
Organism: Pempheris klunzingeri (Eukaryotes > Animals > Fishes > other Teleostei)
Genes are placed on KEGG's reference pathway by orthology. The organism may not use every step.
Only part of this genome's gene assignments is listed here.

[Reaction sequence 1]
1) (Gal)2 (GlcA)1 (Xyl)1 (Ser)1 => (Gal)2 (GalNAc)1 (GlcA)1 (Xyl)1 (Ser)1. UDP-N-acetyl-D-galactosamine + G00157 <=> UDP + G00158 (R05929, EC 2.4.1.174). Catalysed by chondroitin sulfate N-acetylgalactosaminyltransferase 1/2: 139204152, csgalnact2 (139210606), csgalnact1a (139219126).
2) (Gal)2 (GalNAc)1 (GlcA)1 (Xyl)1 (Ser)1 => (Gal)2 (GalNAc)1 (GlcA)2 (Xyl)1 (Ser)1. UDP-D-glucuronate + G00158 <=> UDP + G00159 (R05931, EC 2.4.1.226). Catalysed by chondroitin polymerizing factor: 139208724; chondroitin polymerizing factor 2: chpf2 (139221474); chondroitin sulfate synthase: chsy1 (139200119), chsy3 (139219088).
3) (Gal)2 (GalNAc)1 (GlcA)2 (Xyl)1 (Ser)1 => (Gal)2 (GalNAc)2 (GlcA)2 (Xyl)1 (Ser)1. UDP-N-acetyl-D-galactosamine + G00159 <=> UDP + G00160 (R05932, EC 2.4.1.175). Catalysed by chondroitin polymerizing factor: 139208724; chondroitin sulfate synthase: chsy1, chsy3.

[Further reactions]
- (Xyl)1 (Ser)1 => (Gal)1 (Xyl)1 (Ser)1. UDP-D-galactose + G00154 <=> UDP + G00155 (R05926, EC 2.4.1.133). Catalysed by xylosylprotein 4-beta-galactosyltransferase: b4galt7 (139207491).
- Chondroitin <=> Dermatan (R04104, EC 5.1.3.19). Catalysed by chondroitin-glucuronate 5-epimerase: dse (139218194), 139220958.

[Other genes on the map]
- chst11 (139222158): carbohydrate sulfotransferase 11 [K01017; EC 2.8.2.5]
- chst3a (139211193): chondroitin 6-sulfotransferase 3 [K01020; EC 2.8.2.17]
- chst3b (139219989): chondroitin 6-sulfotransferase 3 [K01020; EC 2.8.2.17]
- usta (139217954): dermatan/chondrotin sulfate uronyl 2-O-sulfotransferase UST [K03193; EC 2.8.2.-]
- chst7 (139202905): chondroitin 6-sulfotransferase 7 [K04743; EC 2.8.2.17]
- chst14 (139202904): dermatan 4-sulfotransferase 1 [K08105; EC 2.8.2.35]

This pathway is Glycosaminoglycan biosynthesis - chondroitin sulfate / dermatan sulfate - Pempheris klunzingeri.
KEGG pathway pklu00532
Class: Metabolism > Glycan biosynthesis and metabolism

[Modules complete in this genome]
- Glycosaminoglycan biosynthesis, chondroitin sulfate backbone (M00058)
